EMBL GEMs Nakamurella panacisegetis P4 7 KCTC 19426 CECT 7604: genome-scale metabolic model of Nakamurella panacisegetis P4 7 KCTC 19426 CECT 7604
Built automatically with CarveMe from the RefSeq genome (Machado et al. 2018, PMID 30192979).

The model has 1411 reactions, 1013 metabolites and 853 genes. Metabolites by compartment: cytosol 752, periplasm 131, extracellular space 130.
The model file names no subsystems; reactions are grouped by the subsystem or pathway that their identifiers have in BiGG, VMH, KEGG or MetaCyc, so a group may be only a fragment of its pathway.

Subsystems (reactions, genes):
- Exchange and demand reactions: 129, 0
- Cofactor and Prosthetic Group Biosynthesis: 118, 106
- Glycerophospholipid metabolism: 90, 21
- Alternate Carbon Metabolism: 88, 98
- Transport, Inner Membrane: 86, 49
- Nucleotide Salvage Pathway: 83, 63
- Cell Envelope Biosynthesis: 71, 42
- Transport: 68, 64
- Membrane Lipid Metabolism: 48, 22
- Transport, Outer Membrane Porin: 47, 2
- Inorganic Ion Transport and Metabolism: 35, 18
- Transport, extracellular: 27, 12
- Arginine and proline metabolism: 26, 27
- Purine and Pyrimidine Biosynthesis: 24, 21
- Glycolysis / Gluconeogenesis: 20, 32
- Tyrosine, Tryptophan, and Phenylalanine Metabolism: 19, 22
- Valine, leucine, and isoleucine metabolism: 18, 18
- Methionine Metabolism: 18, 11
- Reactions with no subsystem: 17, 15
- Histidine metabolism: 16, 19
- Folate Metabolism: 15, 12
- Oxidative Phosphorylation: 14, 28
- Citric Acid Cycle: 13, 16
- Threonine and Lysine Metabolism: 13, 20
- Pentose phosphate pathway: 12, 15
- Glycine and Serine Metabolism: 10, 16
- Membrane Metabolism: 10, 2
- Pyruvate metabolism: 9, 9
- PHAs Metabolism: 8, 1
- Carbohydrates and related molecules: 8, 6
- Cysteine Metabolism: 8, 15
- Redox Metabolism: 8, 12
- 4 hydroxyphenylacetate catabolism: 7, 7
- Tyrosine metabolism: 7, 6
- Anaplerotic Reactions: 7, 9
- Lysine metabolism: 6, 5
- Fatty acid activation: 6, 5
- Lipids: 5, 3
- Alanine and Aspartate Metabolism: 5, 8
- Sulfur metabolism: 5, 4
- Nitrogen metabolism: 5, 3
- Valine, leucine and isoleucine degradation: 5, 2
- Murein Biosynthesis: 5, 3
- Amino acids and related molecules: 4, 4
- Murein Recycling: 4, 2
- TCA cycle: 4, 4
- Methylglyoxal Metabolism: 4, 8
- Transport, Outer Membrane: 4, 2
- Polyprenyl Metabolism: 4, 1
- Fatty Acid Metabolism: 4, 3
- Energy Metabolism: 4, 4
- Fructose and mannose metabolism: 4, 6
- Galactose metabolism: 4, 2
- Xylan Metabolism: 4, 2
- Glutamate metabolism: 4, 5
- Glyoxylate and dicarboxylate metabolism: 4, 5
- Central Metabolism: 4, 8
- Lipopolysaccharide Biosynthesis / Recycling: 4, 0
- Glycolysis: 3, 2
- Aromatic Acid Breakdown: 3, 5
- Fatty Acid Degradation: 3, 6
- Vitamins and Cofactor Biosynthesis: 3, 3
- Propanoate metabolism: 3, 7
- Butanoate metabolism: 3, 2
- Nucleotide Metabolism: 3, 3
- Amino Acid Metabolism: 3, 5
- Glycerolipid metabolism: 3, 5
- Glycine, serine and threonine metabolism: 3, 4
- Pyrimidine metabolism: 3, 2
- Glycine, serine, alanine, and threonine metabolism: 3, 2
- Mannan Metabolism: 3, 1
- Purine synthesis: 2, 1
- Thiamine metabolism: 2, 2
- Starch and sucrose metabolism: 2, 4
- Other Amino Acid Metabolism: 2, 3
- cyanophycin metabolism: 2, 2
- Membrane bioenergetics: 2, 3
- Riboflavin metabolism: 2, 2
- Glucan Metabolism: 2, 2
- Glyoxylate Metabolism: 2, 1
- Glutathione metabolism: 2, 2
- Sugar Metabolism: 2, 2
- NAD Metabolism: 2, 2
- Biomass and maintenance functions: 2, 3
- Gluconeogenesis: 2, 3
- Respiration: 2, 2
- Cofactor Metabolism: 2, 2
- Aromatic Compound degradation: 2, 1
- Benzoate degradation: 1, 2
- Urea cycle and metabolism of amino groups: 1, 1
- Aminosugars metabolism: 1, 1
- Carbohydrate Metabolism: 1, 0
- Coenzymes and prosthetic groups: 1, 1
- IMP Biosynthesis: 1, 3
- Ubiquinone Biosynthesis: 1, 1
- Starch metabolism: 1, 1
- ATP-driven transport: 1, 3
- Alternate Carbon and Nitrogen source, Amines and Polyamines Metabolism: 1, 1
- Folate biosynthesis: 1, 0
- UTP/CTP de novo Synthesis: 1, 1
- Phenylacetyl-CoA pathway: 1, 3
- Methane metabolism: 1, 2
- Respiratory chain: 1, 2
- One carbon pool by folate: 1, 2
- Glycogen Metabolism: 1, 1
- Laminarine Metabolism: 1, 2
- Inositol phosphate metabolism: 1, 1
- 1 2 Propanediol Catabolism: 1, 1
- Inositol Metabolism: 1, 1
- Nicotinate and nicotinamide metabolism: 1, 1
- Channel-type facilitator: 1, 1
- Purine metabolism: 1, 1
- Other: 1, 0
- Phenylalanine metabolism: 1, 5
- CoA Biosynthesis: 1, 1
- Vitamin B6 metabolism: 1, 2
- Pyridoxine Metabolism: 1, 1
- Raffinose Metabolism: 1, 1
- Alternate Carbon source: 1, 0
- Nucleotides: 1, 2
- Secondary transporters: 1, 0
- Alanine, aspartate and glutamate metabolism: 1, 1
- Oxidoreduction of electron transfer metabolites: 1, 1
- Phosphate and sulfur: 1, 0
- Cofactor and Prosthetic Group Metabolism: 1, 4
- Tryptophan metabolism: 1, 3
- UREA CYCLE: 1, 3

Biomass reaction Biomass reaction: 0.000215957 10-Formyltetrahydrofolate + 0.497466 L-Alanine + 0.000215957 S-Adenosyl-L-methionine + 0.286451 L-Arginine + 0.233442 L-Asparagine + 0.233442 L-Aspartate + 52.4155 ATP + 0.00504062 Calcium + 0.00504062 Chloride + 0.000557809 Coenzyme A + 9.68419e-05 Co2+ + 0.129292 CTP + 0.000686609 Cu2+ + 0.0886878 L-Cysteine + 0.0253397 DATP + 0.0261638 DCTP + 0.0261638 DGTP + 0.0253397 DTTP + 0.000215957 Flavin adenine dinucleotide oxidized + 0.00650293 Fe2+ + 0.00756142 Fe3+ + 0.254849 L-Glutamine + 0.254849 L-Glutamate + 0.59329 Glycine + 0.208303 GTP + 47.0666 H2O + 0.0917461 L-Histidine + 0.281354 L-Isoleucine + 0.189029 Potassium + 0.436303 L-Leucine + 0.332324 L-Lysine + 0.148832 L-Methionine + 0.00840103 Magnesium + 0.000215957 5,10-Methylenetetrahydrofolate + 0.000669178 Mn2+ + 9.68419e-05 Menaquinol 8 + 0.00177318 Nicotinamide adenine dinucleotide + 0.000432883 Nicotinamide adenine dinucleotide phosphate + 0.179414 L-Phenylalanine + 0.214074 L-Proline + 0.000215957 Pyridoxal 5'-phosphate + 0.000215957 Riboflavin + 0.208977 L-Serine + 0.004201 Sulfate + 0.000215957 5,6,7,8-Tetrahydrofolate + 0.000215957 Thiamine diphosphate + 0.245675 L-Threonine + 0.0550478 L-Tryptophan + 0.133541 L-Tyrosine + 0.0968419 Undecaprenyl-diphospho-N-acetylmuramoyl-(N-acetylglucosamine)-L-ala-D-glu-meso-2,6-diaminopimeloyl-D-ala-D-ala + 0.139553 UTP + 0.409798 L-Valine + 0.000330231 Zinc => 52.2462 ADP + 52.2462 H+ + 52.242 Phosphate + 0.749462 Diphosphate